Glutathione metabolism in Pseudomonas laurylsulfativorans

Class: Sulfur metabolism. Proteins placed by automatic annotation (unreviewed entries).

Member: glutathione gamma-glutamate hydrolase (EC 3.4.19.13); gamma-glutamyltransferase (EC 2.3.2.2). Genes: B0D71_15105 (A0A2S3VNK1)
  glutathione + H2O = L-cysteinylglycine + L-glutamate [RHEA:28807]
  an N-terminal (5-L-glutamyl)-[peptide] + an alpha-amino acid = 5-L-glutamyl amino acid + an N-terminal L-alpha-aminoacyl-[peptide] [RHEA:23904]
  an S-substituted glutathione + H2O = an S-substituted L-cysteinylglycine + L-glutamate [RHEA:59468]
Member: glutathione gamma-glutamate hydrolase (EC 3.4.19.13); gamma-glutamyltransferase (EC 2.3.2.2). Genes: B0D71_18870 (A0A2S3VKY1)
  an S-substituted glutathione + H2O = an S-substituted L-cysteinylglycine + L-glutamate [RHEA:59468]
  glutathione + H2O = L-cysteinylglycine + L-glutamate [RHEA:28807]
  an N-terminal (5-L-glutamyl)-[peptide] + an alpha-amino acid = 5-L-glutamyl amino acid + an N-terminal L-alpha-aminoacyl-[peptide] [RHEA:23904]
